A KEGG organism pathway
Organism: Mycolicibacillus koreensis (Prokaryotes > Bacteria > Actinomycetota > Mycolicibacillus)
Projected from a reference pathway through KEGG orthologs, so not all of it need apply to this organism.

Reactions
- 1D-myo-Inositol 3-phosphate => myo-Inositol. 1D-myo-Inositol 3-phosphate + H2O <=> myo-Inositol + Orthophosphate (R01187, EC 3.1.3.25). Catalysed by myo-inositol-1(or 4)-monophosphatase: impA (MKOR_09400), suhB (MKOR_15150).
- Inositol 1-phosphate => myo-Inositol. Inositol 1-phosphate + H2O <=> myo-Inositol + Orthophosphate (R01185, EC 3.1.3.25). Catalysed by myo-inositol-1(or 4)-monophosphatase: impA, suhB.
- 3-Oxopropanoate => Acetyl-CoA. 3-Oxopropanoate + CoA + NAD+ <=> Acetyl-CoA + CO2 + NADH + H+ (R00705, EC 1.2.1.18, 1.2.1.27). Catalysed by malonate-semialdehyde dehydrogenase (acetylating) / methylmalonate-semialdehyde dehydrogenase: mmsA (MKOR_22270).
- 3-Oxopropanoate => Acetyl-CoA. 3-Oxopropanoate + CoA + NADP+ <=> Acetyl-CoA + CO2 + NADPH + H+ (R00706, EC 1.2.1.18). Catalysed by malonate-semialdehyde dehydrogenase (acetylating) / methylmalonate-semialdehyde dehydrogenase: mmsA.
- Glycerone phosphate => D-Glyceraldehyde 3-phosphate. D-Glyceraldehyde 3-phosphate <=> Glycerone phosphate (R01015, EC 5.3.1.1). Catalysed by triosephosphate isomerase (TIM): tpiA (MKOR_10460).
- 1D-myo-Inositol 3-phosphate => 1-Phosphatidyl-1D-myo-inositol 3-phosphate. 1D-myo-Inositol 3-phosphate + CDP-diacylglycerol <=> 1-Phosphatidyl-1D-myo-inositol 3-phosphate + CMP (R13328, EC 2.7.8.-). Catalysed by phosphatidylinositol phosphate synthase: pgsA_1 (MKOR_11520).
- myo-Inositol 4-phosphate => myo-Inositol. myo-Inositol 4-phosphate + H2O <=> myo-Inositol + Orthophosphate (R01186, EC 3.1.3.25). Catalysed by myo-inositol-1(or 4)-monophosphatase: impA, suhB.
- D-Glucose 6-phosphate <=> 1D-myo-Inositol 3-phosphate (R07324, EC 5.5.1.4). Catalysed by myo-inositol-1-phosphate synthase: MKOR_30860.

Name of this pathway: Inositol phosphate metabolism - Mycolicibacillus koreensis
KEGG pathway mkr00562
Class: Metabolism > Carbohydrate metabolism
